Organism: Musa acuminata
Source: MapMan bin assignment (PLAZA 5.0)

Controlled reactive oxygen generation (16):
Ma01_g22580, Ma02_g23200, Ma03_g05770, Ma05_g29360, Ma05_g31620, Ma06_g13290, Ma06_g17780, Ma06_g26720, Ma06_g33550, Ma08_g24400, Ma09_g05320, Ma09_g06840, Ma10_g06240, Ma10_g12530, Ma10_g17370, Ma11_g22240

Enzymatic reactive oxygen scavenging (26):
Ma01_g10810, Ma02_g04310, Ma02_g20650, Ma03_g09610, Ma03_g14690, Ma03_g19080, Ma04_g06850, Ma04_g31460, Ma04_g32820, Ma05_g07650, Ma05_g15800, Ma05_g16920, Ma05_g26600, Ma07_g03790, Ma07_g16210, Ma08_g09720, Ma08_g11160, Ma08_g13920, Ma08_g22100, Ma09_g07640, Ma09_g20440, Ma10_g07820, Ma10_g27120, Ma10_g27140, Ma11_g03790,
Ma11_g21880

Glutathione-based regulation (66):
Ma01_g08410, Ma01_g16790, Ma01_g16800, Ma01_g16810, Ma01_g16820, Ma01_g16830, Ma01_g18700, Ma02_g04250, Ma02_g05000, Ma02_g08350, Ma02_g13070, Ma02_g20870, Ma03_g05370, Ma03_g07060, Ma03_g13510, Ma03_g26170, Ma03_g28000, Ma04_g04960, Ma04_g11710, Ma04_g21640, Ma04_g22040, Ma04_g22050, Ma04_g23580, Ma04_g36090, Ma05_g07440,
Ma05_g10090, Ma05_g10100, Ma05_g10110, Ma05_g11740, Ma05_g16940, Ma05_g16950, Ma05_g18980, Ma05_g29880, Ma05_g30580, Ma06_g27640, Ma06_g30540, Ma06_g34840, Ma07_g04060, Ma07_g15700, Ma08_g05720, Ma08_g21800, Ma08_g29590, Ma08_g29610, Ma09_g03990, Ma09_g04170, Ma09_g08220, Ma09_g26480, Ma09_g26490, Ma09_g26520, Ma09_g26530,
Ma09_g26540, Ma09_g26550, Ma09_g26560, Ma09_g26570, Ma09_g26580, Ma09_g26590, Ma09_g26600, Ma09_g26610, Ma10_g01250, Ma10_g01890, Ma10_g09500, Ma10_g16360, Ma10_g23010, Ma11_g17480, Ma11_g18850, Ma11_g23510

Thiol-based regulation (63):
Ma06_g27510, Ma11_g19280, Ma01_g07940, Ma10_g22100, Ma06_g15170, Ma06_g33950, Ma08_g22250, Ma08_g01000, Ma08_g01570, Ma05_g18910, Ma08_g14090, Ma07_g21420, Ma09_g10580, Ma01_g06770, Ma08_g05830, Ma05_g16490, Ma05_g07370, Ma09_g28230, Ma02_g19430, Ma01_g04270, Ma11_g13840, Ma09_g17150, Ma11_g12110, Ma09_g04910, Ma10_g25700,
Ma11_g00610, Ma10_g29540, Ma08_g05430, Ma03_g02790, Ma09_g30730, Ma07_g17380, Ma06_g19550, Ma03_g13650, Ma02_g19350, Ma08_g19280, Ma05_g30240, Ma07_g02410, Ma02_g07920, Ma03_g10000, Ma08_g09350, Ma05_g20640, Ma05_g11780, Ma02_g05430, Ma07_g12050, Ma08_g06760, Ma11_g05850, Ma08_g27780, Ma04_g21600, Ma02_g05750, Ma07_g23470,
Ma08_g23480, Ma11_g21380, Ma02_g16810, Ma02_g16820, Ma10_g18680, Ma08_g09310, Ma09_g28770, Ma10_g11440, Ma06_g04080, Ma03_g24880, Ma04_g28960, Ma09_g11210, Ma05_g28760

Ascorbate-based regulation (60):
Ma10_g22400, Ma08_g02320, Ma07_g19040, Ma11_g11930, Ma06_g12800, Ma06_g24950, Ma02_g19280, Ma02_g21000, Ma11_g09790, Ma07_g20150, Ma03_g28350, Ma04_g06470, Ma10_g26860, Ma07_g15360, Ma02_g10550, Ma04_g21410, Ma02_g10590, Ma04_g32710, Ma07_g07290, Ma03_g31800, Ma05_g21290, Ma08_g04360, Ma02_g10580, Ma05_g16590, Ma05_g07040,
Ma10_g11130, Ma04_g04820, Ma06_g15020, Ma08_g30200, Ma02_g10560, Ma01_g17180, Ma05_g17240, Ma03_g30540, Ma06_g35930, Ma06_g10680, Ma07_g07650, Ma11_g23030, Ma09_g24170, Ma06_g27160, Ma06_g36280, Ma02_g22190, Ma01_g02090, Ma02_g20860, Ma02_g10570, Ma06_g01850, Ma01_g04640, Ma02_g20850, Ma10_g17920, Ma01_g02150, Ma06_g08980,
Ma11_g22850, Ma10_g16080, Ma06_g34810, Ma03_g26550, Ma02_g20840, Ma06_g14310, Ma01_g14380, Ma01_g10310, Ma04_g10500, Ma02_g18300

Tocopherol biosynthesis (12):
Ma01_g21690, Ma04_g12630, Ma01_g00540, Ma10_g03670, Ma02_g14500, Ma09_g29570, Ma04_g35020, Ma09_g31220, Ma09_g05520, Ma03_g29220, Ma08_g21280, Ma10_g03310

MapMan bin: Redox homeostasis
Identifier: 10
Child terms with annotated genes: Redox homeostasis > controlled reactive oxygen generation (16); Redox homeostasis > enzymatic reactive oxygen scavenging (26); Redox homeostasis > glutathione-based redox regulation (66); Redox homeostasis > thiol-based redox regulation (63); Redox homeostasis > ascorbate-based redox regulation (60); Redox homeostasis > tocopherol biosynthesis (12)
